Pyrimidine biosynthesis in Ferrovum myxofaciens

Genome GCF_013181415.1 (Betaproteobacteria); 9 of 10 orthologous groups present.

- PyrB, Asparta (COG0540; Hte carbamoyltransferase, catalytic subunit): HO274_RS07990 (WP_031597093.1, 321 aa)
- AllB, Dihydroorotase (COG0044; EC 3.5.2.3): HO274_RS07995 (WP_031597095.1, 427 aa)
- PyrD, Dihydroorotate dehydrogenase (COG0167; EC 1.3.5.2): HO274_RS03755 (WP_273121593.1, 338 aa)
- PyrE, Orotate phosphoribosyltransferase (COG0461; EC 2.4.2.10): HO274_RS05280 (WP_031595679.1, 218 aa)
- PyrF, Orotidine-5'-phosphate decarboxylase (COG0284; EC 4.1.1.23): HO274_RS02000 (WP_031596189.1, 235 aa)
- Adk, Adenylate kinase (COG0563; EC 2.7.4.3): HO274_RS01040 (WP_273120679.1, 218 aa)
- PyrH, Uridylate kinase (COG0528; EC 2.7.4.22): HO274_RS06680 (WP_031597810.1, 237 aa)
- Ndk, Nucleoside diphosphate kinase (COG0105; EC 2.7.4.6): HO274_RS04630 (WP_031596889.1, 141 aa)
- PyrG, CTP synthase (UTP-ammonia lyase) (COG0504; EC 6.3.4.2): HO274_RS06110 (WP_031596639.1, 548 aa)
Not found in this genome: PyrC (COG0418)
